Organism: Pan troglodytes

Ligands in cell-cell communication lists:
- COL3A1: listed by ConnectomeDB2025; inferred from the human pair; PMID 21768377
- TGM2: listed by ConnectomeDB2025; inferred from the human pair; PMID 16757564

Receptor: ADGRG1
Protein name: Adhesion G protein-coupled receptor G1